Organism: Selaginella moellendorffii
Source: MapMan bin assignment (PLAZA 5.0)

Genes assigned to this bin (1):
- SMO165G0126

MapMan bin: Cell cycle organisation > mitosis and meiosis > chromosome segregation > prospindle assembly factor (TPX2)
Identifier: 13.3.2.1
Parent bin: Cell cycle organisation > mitosis and meiosis > chromosome segregation
